MapMan bin: Vesicle trafficking > post-Golgi trafficking > target membrane fusion > membrane fusion complexes > Qb-type SNARE components > Sec20-group component
Species: Secale cereale
Database: MapMan bin assignment (PLAZA 5.0)
Identifier: 22.3.5.1.2.5
Parent bin: Vesicle trafficking > post-Golgi trafficking > target membrane fusion > membrane fusion complexes > Qb-type SNARE components

Genes assigned to this bin (4):
- GWHGASIY006161
- GWHGASIY006162
- GWHGASIY013404
- GWHGASIY032500
